Afu_draft (panAsp-GEM): Valine, leucine, and isoleucine metabolism
Organism: Aspergillus fumigatus
23 reactions and 23 genes.
The model file names no subsystems; reactions are grouped by the subsystem or pathway that their identifiers have in BiGG, VMH, KEGG or MetaCyc, so a group may be only a fragment of its pathway.

1. pyruvate:pyruvate acetaldehydetransferase (decarboxylating); (S)-2-acetolactate pyruvate-lyase (carboxylating), EC 2.2.1.6
   2 pyruvate → CO2 + (2S)-2-hydroxy-2-methyl-3-oxobutanoate  (cytoplasm)
   Genes: (cluster_11260 and cluster_2823) or cluster_2823

2. pyruvate:pyruvate acetaldehydetransferase (decarboxylating); (S)-2-acetolactate pyruvate-lyase (carboxylating), EC 2.2.1.6
   2 pyruvate → CO2 + (2S)-2-hydroxy-2-methyl-3-oxobutanoate  (mitochondrion)
   Genes: (cluster_11260 and cluster_2823) or cluster_2823

3. 3-isopropylmalate dehydrogenase, EC 1.1.1.85
   (2S)-2-isopropyl-3-oxosuccinate → CO2 + 4-methyl-2-oxopentanoate  (cytoplasm)
   Genes: cluster_8281 or cluster_8498 or cluster_8810

4. L-Leucine:2-oxoglutarate aminotransferase, EC 2.6.1.6, 2.6.1.42, 2.6.1.67
   2-oxoglutarate + L-leucine ⇌ L-glutamate + 4-methyl-2-oxopentanoate  (cytoplasm)
   Genes: cluster_8281 or cluster_8498 or cluster_8810

5. L-Isoleucine:2-oxoglutarate aminotransferase, EC 2.6.1.42
   2-oxoglutarate + L-isoleucine ⇌ (S)-3-methyl-2-oxopentanoate + L-glutamate  (cytoplasm)
   Genes: cluster_8281 or cluster_8498 or cluster_8810

6. 3-isopropylmalate dehydrogenase, EC 1.1.1.85
   (2S)-2-isopropyl-3-oxosuccinate → CO2 + 4-methyl-2-oxopentanoate  (mitochondrion)
   Genes: cluster_8281 or cluster_8498 or cluster_8810

7. L-Leucine:2-oxoglutarate aminotransferase, EC 2.6.1.6, 2.6.1.42, 2.6.1.67
   2-oxoglutarate + L-leucine ⇌ L-glutamate + 4-methyl-2-oxopentanoate  (mitochondrion)
   Genes: cluster_8281 or cluster_8498 or cluster_8810

8. L-Isoleucine:2-oxoglutarate aminotransferase, EC 2.6.1.42
   2-oxoglutarate + L-isoleucine ⇌ (S)-3-methyl-2-oxopentanoate + L-glutamate  (mitochondrion)
   Genes: cluster_8281 or cluster_8498 or cluster_8810

9. (2R,3S)-3-isopropylmalate:NAD+ oxidoreductase, EC 1.1.1.85
   NADH + (2S)-2-isopropyl-3-oxosuccinate → NAD(+) + 3-isopropylmalate  (cytoplasm)
   Genes: cluster_10075 or cluster_5043

10. 3-Isopropylmalate hydro-lyase, EC 4.2.1.33
   3-isopropylmalate ⇌ H2O + 2-isopropylmaleate  (cytoplasm)
   Genes: cluster_2619

11. 2-Isopropylmalate hydro-lyase, EC 4.2.1.33
   H2O + 2-isopropylmaleate ⇌ 2-isopropylmalate  (cytoplasm)
   Genes: cluster_2619

12. (R)-2,3-Dihydroxy-3-methylbutanoate hydro-lyase, EC 4.2.1.9
   (R)-2,3-dihydroxy-3-methylbutanoate → H2O + (R)-3-methyl-2-oxobutanoate  (mitochondrion)
   Genes: cluster_2185 or cluster_3810 or cluster_4421

13. (R)-2,3-Dihydroxy-3-methylpentanoate hydro-lyase, EC 4.2.1.9
   (2R,3R)-2,3-dihydroxy-3-methylpentanoate → H2O + (S)-3-methyl-2-oxopentanoate  (mitochondrion)
   Genes: cluster_2185 or cluster_3810 or cluster_4421

14. L-threonine ammonia-lyase (2-oxobutanoate-forming), EC 4.3.1.19
   L-threonine → 2-oxobutanoate + NH3  (cytoplasm)
   Genes: cluster_3796 or cluster_5115 or cluster_7667

15. L-threonine ammonia-lyase (2-oxobutanoate-forming), EC 4.3.1.19
   L-threonine → 2-oxobutanoate + NH3  (mitochondrion)
   Genes: cluster_8004

16. pyruvate:2-oxobutanoate acetaldehydetransferase (decarboxylating), EC 2.2.1.6
   pyruvate + 2-oxobutanoate → CO2 + acetohydroxybutyrate  (mitochondrion)
   Genes: (cluster_11260 and cluster_2823) or cluster_2823

17. 3-Methylcrotonoyl-CoA:carbon-dioxide ligase (ADP-forming), EC 6.4.1.4
   CO2 + H2O + ATP + 3-methylbut-2-enoyl-CoA ⇌ phosphate + ADP + trans-3-methylglutaconyl-CoA  (mitochondrion)
   Genes: cluster_2793 and cluster_4227

18. 3-Hydroxy-2-methylpropanoate:NAD+ oxidoreductase, EC 1.1.1.31
   NADH + 2-methyl-3-oxopropanoic acid → NAD(+) + 3-hydroxy-2-methylpropanoate  (mitochondrion)
   Genes: cluster_11567 or cluster_8194 or cluster_8279

19. 2-Methyl-3-oxopropanoate:NAD+ oxidoreductase (CoA-propanoylating), EC 1.2.1.27
   NAD(+) + coenzyme A + 2-methyl-3-oxopropanoic acid → CO2 + NADH + propionyl-CoA  (mitochondrion)
   Genes: cluster_4509

20. (2S,3S)-3-Hydroxy-2-methylbutanoyl-CoA hydro-liase, EC 4.2.1.17
   H2O + 2-Methylbut-2-enoyl-CoA ⇌ (2S,3S)-3-Hydroxy-2-methylbutanoyl-CoA  (cytoplasm)
   Genes: cluster_12213 or cluster_13086

21. (2S,3S)-3-Hydroxy-2-methylbutanoyl-CoA hydro-liase, EC 4.2.1.17
   H2O + 2-Methylbut-2-enoyl-CoA ⇌ (2S,3S)-3-Hydroxy-2-methylbutanoyl-CoA  (mitochondrion)
   Genes: cluster_12213 or cluster_13086

22. (S)-3-Hydroxyisobutyryl-CoA hydro-lyase, EC 4.2.1.17
   H2O + 2-Methylprop-2-enoyl-CoA ⇌ (S)-3-Hydroxyisobutyryl-CoA  (cytoplasm)
   Genes: cluster_12213 or cluster_13086

23. (S)-3-Hydroxyisobutyryl-CoA hydro-lyase, EC 4.2.1.17
   H2O + 2-Methylprop-2-enoyl-CoA ⇌ (S)-3-Hydroxyisobutyryl-CoA  (mitochondrion)
   Genes: cluster_12213 or cluster_13086

Genes: cluster_11260, cluster_2823, cluster_2619, cluster_8281, cluster_8498, cluster_8810, cluster_10075, cluster_5043, cluster_2185, cluster_3810, cluster_4421, cluster_3796, cluster_5115, cluster_7667, cluster_8004, cluster_2793, cluster_4227, cluster_11567, cluster_8194, cluster_8279, cluster_4509, cluster_12213, cluster_13086